# Solyc06g083600.1 targets

Organism: Solanum lycopersicum
Source: PlantRegMap
Method: promoter scan with the factor's binding motif, no further support

Genes with the motif in their promoter (268):
Solyc01g067900.2, Solyc11g066850.1, Solyc01g009510.1, Solyc00g010100.1, Solyc07g052160.1, Solyc04g064800.2, Solyc00g124850.1, Solyc02g062010.1, Solyc07g052130.1, Solyc02g068600.2, Solyc02g024000.2, Solyc09g059020.2, Solyc08g068540.2, Solyc01g100620.1, Solyc01g090060.1, Solyc01g068070.2, Solyc05g055820.2, Solyc08g023560.2, Solyc12g042530.1, Solyc06g063260.2, Solyc06g024260.1, Solyc08g016540.1, Solyc03g043790.1, Solyc09g057530.1, Solyc00g084650.1,
Solyc01g017570.1, Solyc00g034010.1, Solyc12g021200.1, Solyc10g006150.2, Solyc08g016480.1, Solyc11g030640.1, Solyc12g044490.1, Solyc03g115160.2, Solyc02g090320.1, Solyc03g036460.1, Solyc04g081260.2, Solyc10g054360.1, Solyc00g009770.1, Solyc07g009090.2, Solyc01g104750.2, Solyc04g026290.1, Solyc12g062880.1, Solyc03g123750.2, Solyc12g010520.1, Solyc09g059410.1, Solyc00g090120.1, Solyc12g043140.1, Solyc02g005580.1, TPS28, Solyc08g062500.2,
Solyc00g030110.1, Solyc12g100200.1, Solyc02g068760.2, Solyc04g076670.2, Solyc00g007910.1, Solyc03g113730.2, Solyc07g042500.2, Solyc08g016020.2, Solyc08g048150.1, Solyc03g058150.1, Solyc05g050520.2, Solyc09g066190.1, Solyc03g097540.1, Solyc02g069650.1, Solyc01g014410.1, Solyc05g024310.1, Solyc09g009480.1, Solyc12g049100.1, Solyc04g014400.2, Solyc06g072250.2, Solyc10g049860.1, Solyc11g013850.1, Solyc11g045430.1, Solyc10g008820.2, Solyc12g036580.1,
Solyc00g025510.1, Solyc09g055760.2, Solyc12g021210.1, Solyc02g067790.2, Solyc06g075040.1, Solyc00g033870.1, Solyc06g083950.1, Solyc05g039910.1, Solyc11g030870.1, Solyc09g042680.1, Solyc00g032030.1, Solyc04g076400.2, Solyc08g068490.2, Solyc08g053570.1, Solyc04g009670.1, Solyc02g078980.2, Solyc10g075130.1, Solyc01g110260.1, Solyc03g093970.2, Solyc10g080300.1, Solyc01g058230.1, Solyc04g005640.2, Solyc08g045760.1, Solyc06g024300.1, Solyc07g016030.1,
Solyc00g006510.1, Solyc07g049640.2, Solyc08g048470.1, Solyc10g045120.1, Solyc03g111920.1, Solyc12g088350.1, Solyc00g125260.1, Solyc04g047790.1, Solyc08g080310.1, Solyc08g022190.1, Solyc12g010300.1, Solyc04g078930.2, Solyc06g062900.2, Solyc11g072890.1, Solyc06g075160.2, Solyc01g074010.2, Solyc12g056080.1, Solyc08g081300.2, Solyc00g095760.1, Solyc05g054670.2, Solyc10g011850.1, Solyc04g081120.1, Solyc08g083060.2, Solyc05g018030.1, Solyc01g005350.2,
Solyc04g018290.1, Solyc01g081300.2, Solyc11g010590.1, Solyc01g009710.1, Solyc12g096080.1, Solyc02g062980.2, Solyc09g015310.1, Solyc08g062420.2, Solyc09g011370.1, Solyc05g007230.2, Solyc06g016660.2, Solyc10g045100.1, Solyc01g102950.2, Solyc09g010450.1, Solyc07g054630.2, Solyc12g036090.1, Solyc02g067970.2, Solyc05g052210.2, Solyc12g016120.1, Solyc08g074830.2, Solyc10g039390.1, Solyc12g036260.1, Solyc10g005630.2, Solyc07g041890.1, Solyc04g016450.1,
Solyc02g005560.1, Solyc02g085960.1, Solyc02g073580.1, Solyc00g027670.1, Solyc10g051060.1, Solyc12g089110.1, Solyc10g081180.1, Solyc12g038050.1, Solyc02g069060.2, Solyc02g092540.2, Solyc06g053500.2, Solyc04g074610.1, Solyc07g018190.2, Solyc12g100210.1, Solyc11g027780.1, Solyc10g080490.1, Solyc01g108380.1, Solyc10g062080.1, Solyc03g051910.1, Solyc03g097070.2, Solyc00g023580.1, Solyc03g114990.2, Solyc00g113730.1, Solyc02g093550.2, GH3-8,
Solyc04g045260.1, Solyc12g055910.1, Solyc02g082510.1, Solyc10g075140.1, Solyc08g062730.1, Solyc02g085970.1, Solyc02g078740.2, Solyc09g014950.1, Solyc01g014350.1, Solyc02g068290.1, Solyc03g013320.1, Solyc02g084080.1, Solyc09g015600.1, Solyc08g079950.1, Solyc01g107340.2, Solyc09g055250.2, Solyc07g062770.2, Solyc12g042400.1, Solyc07g021730.1, Solyc06g084280.1, Solyc01g049970.1, Solyc02g084100.1, Solyc12g005520.1, Solyc09g031890.1, Solyc11g019940.1,
Solyc11g066790.1, Solyc03g114890.2, Solyc07g055030.1, Solyc03g110970.2, Solyc03g063080.1, Solyc08g041850.2, Solyc06g024290.1, Solyc00g007060.2, Solyc07g032260.2, Solyc00g031700.1, Solyc11g012030.1, Solyc10g085660.1, Solyc11g011870.1, Solyc00g124840.1, Solyc01g058500.2, Solyc12g013970.1, Solyc07g055640.1, Solyc01g058710.1, Solyc01g066690.2, Solyc10g018720.1, Solyc00g080550.1, Solyc10g005710.1, Solyc03g078820.1, Solyc00g187050.2, Solyc02g036490.1,
Solyc00g006470.1, Solyc12g089010.1, Solyc06g050800.2, Solyc01g110610.2, Solyc00g007990.1, Solyc01g080520.2, Solyc00g008260.1, Solyc11g011790.1, Solyc12g040810.1, Solyc04g009730.2, Solyc11g056540.1, Solyc09g056410.1, Solyc07g032250.2, Solyc04g071190.1, Solyc01g058130.1, Solyc04g081040.1, Solyc02g068670.1, Solyc12g042540.1, Solyc02g089650.2, Solyc06g075840.1, Solyc01g108160.2, Solyc04g025170.2, Solyc06g072200.1, Solyc02g088090.1, Solyc06g033910.1,
Solyc03g098590.2, Solyc01g097080.1, Solyc08g075830.2, Solyc09g015580.1, Solyc04g010160.1, Solyc09g061710.2, Solyc02g085630.2, Solyc03g083520.2, Solyc03g116770.2, Solyc03g097460.2, Solyc01g067780.1, Solyc05g041410.1, Solyc10g011950.1, Solyc00g033860.1, Solyc12g014630.1, Solyc11g020310.1, Solyc02g088730.1, Solyc08g036480.1
